A KEGG organism pathway
Organism: Salinivibrio kushneri (Prokaryotes > Bacteria > other Gammaproteobacteria > Salinivibrio)
The steps and any description are KEGG's general ones. This genome's genes are matched to them by orthology.

Reactions:
* Gangliotriaosylceramide-II3 sulfate => Lactosylceramide sulfate. Gangliotriaosylceramide-II3 sulfate + H2O <=> Lactosylceramide sulfate + N-Acetyl-D-galactosamine (R12963, EC 3.2.1.52). Catalysed by hexosaminidase: FCN78_08335, FCN78_12360.
* Globoside => alpha-D-Galactosyl-(1->4)-beta-D-galactosyl-(1->4)-beta-D-glucosyl-(1<->1)-ceramide. alpha-D-Galactosyl-(1->4)-beta-D-galactosyl-(1->4)-beta-D-glucosyl-(1<->1)-ceramide + N-Acetyl-D-galactosamine <=> Globoside + H2O (R04184, EC 3.2.1.52). Catalysed by hexosaminidase: FCN78_08335, FCN78_12360.
* N-Acetyl-D-galactosaminyl-(N-acetylneuraminyl)-D-galactosyl-D-glucosylceramide => GM3. N-Acetyl-D-galactosaminyl-(N-acetylneuraminyl)-D-galactosyl-D-glucosylceramide + H2O <=> GM3 + N-Acetyl-D-galactosamine (R04586, EC 3.2.1.52). Catalysed by hexosaminidase: FCN78_08335, FCN78_12360.
* GA2 => Lactosylceramide. GA2 + H2O <=> Lactosylceramide + N-Acetyl-D-galactosamine (R03492, EC 3.2.1.52). Catalysed by hexosaminidase: FCN78_08335, FCN78_12360.

This pathway is Sphingolipid metabolism - Salinivibrio kushneri.
KEGG pathway sks00600
Class: Metabolism > Lipid metabolism
